L-methionine biosynthesis via salvage pathway in Sporisorium scitamineum

Class: Amino-acid biosynthesis. Proteins placed by automatic annotation (unreviewed entries).

Sub-pathway: S-methyl-5-thio-alpha-D-ribose 1-phosphate from S-methyl-5'-thioadenosine (phosphorylase route)
Step 1 of 1: S-methyl-5'-thioadenosine phosphorylase (EC 2.4.2.28). Genes: SSCI36720.1 (A0A0F7RUH4)
  S-methyl-5'-thioadenosine + phosphate = 5-(methylsulfanyl)-alpha-D-ribose 1-phosphate + adenine [RHEA:11852]
